One subsystem of iMT1026V3 (YeastsModels), a genome-scale metabolic model of Komagataella phaffii GS115: 3 reactions and 4 genes.

- 5 Phosphate + 5 ATP <-> oligophosphate (5-P) + 5 ADP in the vacuole. ATP:oligophosphate phosphotransferase (EC 2.7.4.1), encoded by PAS_chr1-4_0017 or PAS_chr2-2_0420 or PAS_chr2-1_0668.
- 20 oligophosphate (5-P) <-> polyphosphate (100-P) + 20 H2O in the vacuole. Endopolyhosphatase (EC 3.6.1.10), encoded by PAS_chr1-4_0017.
- oligophosphate (5-P) + 4 H2O -> 5 Phosphate in the vacuole. Exopolyphosphatase, encoded by PAS_chr2-1_0101.

Subsystem: Polyphosphate metabolism